MapMan bin: RNA processing > ribonuclease activities > endoribonuclease (RNase Z)
Species: Lotus japonicus
Database: MapMan bin assignment (PLAZA 5.0)
Identifier: 16.6.1
Parent bin: RNA processing > ribonuclease activities

Genes assigned to this bin (3):
- LjContig00029g0025311
- Lj3g0015133
- Lj2g0008456
